Organism: Flavobacterium endophyticum. Proteins placed by automatic annotation (unreviewed entries).

Sub-pathway: UDP from UMP (UMPK route)
Step 1 of 1: UMP kinase (EC 2.7.4.22). Genes: pyrH (CLV94_1724, A0A495MMJ1)
  UMP + ATP = UDP + ADP [RHEA:24400]

Sub-pathway: CTP from UDP
Step 2 of 2: CTP synthase (glutamine hydrolyzing) (EC 6.3.4.2). Genes: pyrG (CLV94_0296, A0A495MH38)
  UTP + L-glutamine + ATP + H2O = CTP + L-glutamate + ADP + phosphate + 2 H(+) [RHEA:26426]
  L-glutamine + H2O = L-glutamate + NH4(+) [RHEA:15889]
  UTP + NH4(+) + ATP = CTP + ADP + phosphate + 2 H(+) [RHEA:16597]

Pathway: CTP biosynthesis via de novo pathway (pyrimidine metabolism) in Flavobacterium endophyticum.
